Pathway: Lipoic acid metabolism - Kordia antarctica
KEGG pathway kan00785
Organism: Kordia antarctica (Prokaryotes > Bacteria > Bacteroidota > Kordia)
Derived from the reference map by orthology, which does not show that the pathway is active here.
Class: Metabolism > Metabolism of cofactors and vitamins

[Pyruvate oxidation, pyruvate => acetyl-CoA (module M00307, complete in this genome)]
(1) Pyruvate + Thiamin diphosphate => 2-(alpha-Hydroxyethyl)thiamine diphosphate. Pyruvate + Thiamin diphosphate <=> 2-(alpha-Hydroxyethyl)thiamine diphosphate + CO2 (R00014, EC 1.2.4.1). Catalysed by pyruvate dehydrogenase E1 component subunit alpha: acoA (IMCC3317_20380); pyruvate dehydrogenase E1 component subunit beta: pdhB_2 (IMCC3317_36990).
(2) 2-(alpha-Hydroxyethyl)thiamine diphosphate + Enzyme N6-(lipoyl)lysine <=> [Dihydrolipoyllysine-residue acetyltransferase] S-acetyldihydrolipoyllysine + Thiamin diphosphate (R03270, EC 1.2.4.1). Catalysed by pyruvate dehydrogenase E1 component subunit alpha: acoA; pyruvate dehydrogenase E1 component subunit beta: pdhB_2.
(3) [Dihydrolipoyllysine-residue acetyltransferase] S-acetyldihydrolipoyllysine => Acetyl-CoA + Enzyme N6-(dihydrolipoyl)lysine. Acetyl-CoA + Enzyme N6-(dihydrolipoyl)lysine <=> CoA + [Dihydrolipoyllysine-residue acetyltransferase] S-acetyldihydrolipoyllysine (R02569, EC 2.3.1.12). Catalysed by pyruvate dehydrogenase E2 component (dihydrolipoyllysine-residue acetyltransferase): pdhC_1 (IMCC3317_20370).
* Alternative to steps 1-3: Pyruvate => Acetyl-CoA. Pyruvate + CoA + NAD+ <=> Acetyl-CoA + CO2 + NADH + H+ (R00209, EC 1.2.1.104). Catalysed by pyruvate dehydrogenase E1 component subunit alpha: acoA; pyruvate dehydrogenase E1 component subunit beta: pdhB_2; dihydrolipoyl dehydrogenase: lpdC (IMCC3317_14210), lpdG (IMCC3317_47200); pyruvate dehydrogenase E2 component (dihydrolipoyllysine-residue acetyltransferase): pdhC_1.
(4) Enzyme N6-(dihydrolipoyl)lysine <=> Enzyme N6-(lipoyl)lysine. Enzyme N6-(dihydrolipoyl)lysine + NAD+ <=> Enzyme N6-(lipoyl)lysine + NADH + H+ (R07618, EC 1.8.1.4). Catalysed by dihydrolipoyl dehydrogenase: lpdC, lpdG.

[Lipoic acid biosynthesis, plants and bacteria, octanoyl-ACP => dihydrolipoyl-E2/H (module M00881, complete in this genome)]
(1) Octanoyl-[acp] => [Lipoyl-carrier protein E2]-N6-octanoyl-L-lysine. Octanoyl-[acp] + Lipoyl-carrier protein E2 <=> [Lipoyl-carrier protein E2]-N6-octanoyl-L-lysine + Acyl-carrier protein (R12427, EC 2.3.1.181). Catalysed by lipoyl(octanoyl) transferase: lipB (IMCC3317_21240).
(2) [Lipoyl-carrier protein E2]-N6-octanoyl-L-lysine => Enzyme N6-(dihydrolipoyl)lysine. [Lipoyl-carrier protein E2]-N6-octanoyl-L-lysine + [Fe-S] cluster scaffold protein carrying a [4Fe-4S]2+ cluster + 2 S-Adenosyl-L-methionine + 2 Reduced [2Fe-2S] ferredoxin + 8 H+ <=> Enzyme N6-(dihydrolipoyl)lysine + [Fe-S] cluster scaffold protein + 2 Hydrogen sulfide + 4 Fe2+ + 2 L-Methionine + 2 5'-Deoxyadenosine + 2 Oxidized [2Fe-2S] ferredoxin (R12423, EC 2.8.1.8). Catalysed by lipoyl synthase: lipA (IMCC3317_39990).
(3) From the substrate of step 1: Octanoyl-[acp] => [Glycine cleavage system H]-N6-octanoyl-L-lysine. Octanoyl-[acp] + Glycine cleavage system H <=> [Glycine cleavage system H]-N6-octanoyl-L-lysine + Acyl-carrier protein (R12428, EC 2.3.1.181). Catalysed by lipoyl(octanoyl) transferase: lipB.
(4) [Glycine cleavage system H]-N6-octanoyl-L-lysine => Dihydrolipoylprotein. [Glycine cleavage system H]-N6-octanoyl-L-lysine + [Fe-S] cluster scaffold protein carrying a [4Fe-4S]2+ cluster + 2 S-Adenosyl-L-methionine + 2 Reduced [2Fe-2S] ferredoxin + 8 H+ <=> Dihydrolipoylprotein + [Fe-S] cluster scaffold protein + 2 Hydrogen sulfide + 4 Fe2+ + 2 L-Methionine + 2 5'-Deoxyadenosine + 2 Oxidized [2Fe-2S] ferredoxin (R12424, EC 2.8.1.8). Catalysed by lipoyl synthase: lipA.

[Glycine cleavage system (module M00621, complete in this genome)]
(1) Glycine + Lipoylprotein <=> [Protein]-S8-aminomethyldihydrolipoyllysine + CO2 (R03425, EC 1.4.4.2). Catalysed by glycine cleavage system P protein (glycine dehydrogenase): gcvP (IMCC3317_20120).
(2) [Protein]-S8-aminomethyldihydrolipoyllysine + Tetrahydrofolate <=> Dihydrolipoylprotein + 5,10-Methylenetetrahydrofolate + Ammonia (R04125, EC 2.1.2.10). Catalysed by glycine cleavage system T protein (aminomethyltransferase): gcvT (IMCC3317_13400).
(3) Dihydrolipoylprotein <=> Lipoylprotein. Dihydrolipoylprotein + NAD+ <=> Lipoylprotein + NADH + H+ (R03815, EC 1.8.1.4). Catalysed by dihydrolipoyl dehydrogenase: lpdC, lpdG.
(4) From the substrate of step 2: Glycine + Tetrahydrofolate => Ammonia + 5,10-Methylenetetrahydrofolate. Glycine + Tetrahydrofolate + NAD+ <=> 5,10-Methylenetetrahydrofolate + Ammonia + CO2 + NADH + H+ (R01221, EC 1.4.1.27). Catalysed by glycine cleavage system P protein (glycine dehydrogenase): gcvP; dihydrolipoyl dehydrogenase: lpdC, lpdG; glycine cleavage system T protein (aminomethyltransferase): gcvT; glycine cleavage system H protein: gcvH (IMCC3317_35630).

[Further reactions]
* 2-Oxoglutarate + Thiamin diphosphate => 3-Carboxy-1-hydroxypropyl-ThPP. 2-Oxoglutarate + Thiamin diphosphate <=> 3-Carboxy-1-hydroxypropyl-ThPP + CO2 (R00621, EC 1.2.4.2). Catalysed by 2-oxoglutarate dehydrogenase E1 component: sucA (IMCC3317_34670).
* 3-Carboxy-1-hydroxypropyl-ThPP + Enzyme N6-(lipoyl)lysine <=> [Dihydrolipoyllysine-residue succinyltransferase] S-succinyldihydrolipoyllysine + Thiamin diphosphate (R03316, EC 1.2.4.2). Catalysed by 2-oxoglutarate dehydrogenase E1 component: sucA.
* Links Thiamin diphosphate + 3-Methyl-2-oxobutanoic acid and 2-Methyl-1-hydroxypropyl-ThPP. 3-Methyl-2-oxobutanoic acid + Thiamin diphosphate <=> 2-Methyl-1-hydroxypropyl-ThPP + CO2 (R07599, EC 1.2.4.4). Catalysed by 2-oxoisovalerate dehydrogenase E1 component: bfmBAB_1 (IMCC3317_04280), bfmBAB_2 (IMCC3317_21600).
* Links 2-Methyl-1-hydroxypropyl-ThPP + Enzyme N6-(lipoyl)lysine and Thiamin diphosphate + [Dihydrolipoyllysine-residue (2-methylpropanoyl)transferase] S-(2-methylpropanoyl)dihydrolipoyllysine. 2-Methyl-1-hydroxypropyl-ThPP + Enzyme N6-(lipoyl)lysine <=> [Dihydrolipoyllysine-residue (2-methylpropanoyl)transferase] S-(2-methylpropanoyl)dihydrolipoyllysine + Thiamin diphosphate (R07600, EC 1.2.4.4). Catalysed by 2-oxoisovalerate dehydrogenase E1 component: bfmBAB_1, bfmBAB_2.
* Links Thiamin diphosphate + 4-Methyl-2-oxopentanoate and 3-Methyl-1-hydroxybutyl-ThPP. 4-Methyl-2-oxopentanoate + Thiamin diphosphate <=> 3-Methyl-1-hydroxybutyl-ThPP + CO2 (R07601, EC 1.2.4.4). Catalysed by 2-oxoisovalerate dehydrogenase E1 component: bfmBAB_1, bfmBAB_2.
* Links 3-Methyl-1-hydroxybutyl-ThPP + Enzyme N6-(lipoyl)lysine and Thiamin diphosphate + [Dihydrolipoyllysine-residue (2-methylpropanoyl)transferase] S-(3-methylbutanoyl)dihydrolipoyllysine. 3-Methyl-1-hydroxybutyl-ThPP + Enzyme N6-(lipoyl)lysine <=> [Dihydrolipoyllysine-residue (2-methylpropanoyl)transferase] S-(3-methylbutanoyl)dihydrolipoyllysine + Thiamin diphosphate (R07602, EC 1.2.4.4). Catalysed by 2-oxoisovalerate dehydrogenase E1 component: bfmBAB_1, bfmBAB_2.
* Links Thiamin diphosphate + (S)-3-Methyl-2-oxopentanoic acid and 2-Methyl-1-hydroxybutyl-ThPP. (S)-3-Methyl-2-oxopentanoic acid + Thiamin diphosphate <=> 2-Methyl-1-hydroxybutyl-ThPP + CO2 (R07603, EC 1.2.4.4). Catalysed by 2-oxoisovalerate dehydrogenase E1 component: bfmBAB_1, bfmBAB_2.
* Links 2-Methyl-1-hydroxybutyl-ThPP + Enzyme N6-(lipoyl)lysine and Thiamin diphosphate + [Dihydrolipoyllysine-residue (2-methylpropanoyl)transferase] S-(2-methylbutanoyl)dihydrolipoyllysine. 2-Methyl-1-hydroxybutyl-ThPP + Enzyme N6-(lipoyl)lysine <=> [Dihydrolipoyllysine-residue (2-methylpropanoyl)transferase] S-(2-methylbutanoyl)dihydrolipoyllysine + Thiamin diphosphate (R07604, EC 1.2.4.4). Catalysed by 2-oxoisovalerate dehydrogenase E1 component: bfmBAB_1, bfmBAB_2.
* [Dihydrolipoyllysine-residue succinyltransferase] S-glutaryldihydrolipoyllysine => Enzyme N6-(dihydrolipoyl)lysine + Glutaryl-CoA. Glutaryl-CoA + Enzyme N6-(dihydrolipoyl)lysine <=> CoA + [Dihydrolipoyllysine-residue succinyltransferase] S-glutaryldihydrolipoyllysine (R02571, EC 2.3.1.61). Catalysed by 2-oxoglutarate dehydrogenase E2 component (dihydrolipoamide succinyltransferase): pdhC_2 (IMCC3317_21620), sucB (IMCC3317_34680), pdhC_3 (IMCC3317_42030).
* [Dihydrolipoyllysine-residue succinyltransferase] S-succinyldihydrolipoyllysine => Succinyl-CoA + Enzyme N6-(dihydrolipoyl)lysine. Succinyl-CoA + Enzyme N6-(dihydrolipoyl)lysine <=> CoA + [Dihydrolipoyllysine-residue succinyltransferase] S-succinyldihydrolipoyllysine (R02570, EC 2.3.1.61). Catalysed by 2-oxoglutarate dehydrogenase E2 component (dihydrolipoamide succinyltransferase): pdhC_2, sucB, pdhC_3.

[Modules complete in this genome]
* Glycine cleavage system (M00621)
* Pyruvate oxidation, pyruvate => acetyl-CoA (M00307)
* Lipoic acid biosynthesis, plants and bacteria, octanoyl-ACP => dihydrolipoyl-E2/H (M00881)
